Integrated stress response (ISR) signaling pathway - Halomonas qinghailakensis
KEGG pathway hqn04156
Organism: Halomonas qinghailakensis (Prokaryotes > Bacteria > other Gammaproteobacteria > Halomonas)
Genes are placed on KEGG's reference pathway by orthology. The organism may not use every step.
Only part of this genome's gene assignments is listed here.
Class: Cellular Processes > Cell growth and death

## Genes
dnaK (M0220_06210): molecular chaperone DnaK [K04043]
groL (M0220_15765): chaperonin GroEL [K04077; EC 5.6.1.7]
htpG (M0220_14580): molecular chaperone HtpG [K04079]
